Selenocompound metabolism in Podospora anserina (strain S / ATCC MYA-4624 / DSM 980 / FGSC 10383)
Subsystem of Path2Models BMID000000141072, a genome-scale metabolic model of Podospora anserina (strain S / ATCC MYA-4624 / DSM 980 / FGSC 10383). It holds 7 reactions and 9 genes.
The model assigns no subsystems; reactions are grouped by the KEGG pathway of their KEGG reaction, so a group may be only a fragment of its pathway. Arrows are two-way because the pipeline did not curate directions.

1. Selenomethionine methanethiol-lyase (deaminating) (MNXR59707_i), EC 4.4.1.1, 4.4.1.11
   NH4(+) + 2-oxobutanoate + methylselenol <-> L-selenomethionine + H2O  (intracellular)
   Genes: PODANS_1_10800

2. Selenomethionine:tRNAMet ligase (AMP-forming) (MNXR59708_i), EC 6.1.1.10
   diphosphate(3-) + AMP + Sem-tRNA(Met) <-> L-selenomethionine + ATP + tRNA(Met)  (intracellular)
   Genes: PODANS_5_7035 or PODANS_7_6540 or PODANS_2_5900

3. 5-methyltetrahydropteroyltri-L-glutamate:L-selenohomocysteine Se-methyltransferase (MNXR61122_i), EC 2.1.1.13, 2.1.1.14
   5 H(+) + L-selenomethionine + tetrahydropteroyltri-L-glutamate(4-) <-> 5 H(+) + selenohomocysteine + 5-methyltetrahydropteroyltri-L-glutamate(4-)  (intracellular)
   Genes: PODANS_5_500 or PODANS_7_8120

4. Selenocystathionine L-homocysteine-lyase (deaminating) (MNXR15847_i), EC 4.4.1.8
   2 H(+) + NH4(+) + pyruvate + selenohomocysteine <-> 2 H(+) + L-selenocystathionine + H2O  (intracellular)
   Genes: PODANS_6_1410

5. O-phosphorylhomoserine:selenocysteine Se-(3-amino-3-carboxypropyl)transferase (MNXR15849_i), EC 2.5.1.-, 2.5.1.48
   H(+) + O-phosphonato-L-homoserine(2-) + L-selenocysteine zwitterion <-> H(+) + L-selenocystathionine + phosphate  (intracellular)
   Genes: PODANS_5_5460

6. O4-succinyl-L-homoserine:L-selenocysteine Se-(3-amino-3-carboxypropyl)transferase (MNXR11613_i), EC 2.5.1.48
   H(+) + L-selenocystathionine + succinate(2-) <-> L-selenocysteine zwitterion + O-succinyl-L-homoserinate(1-)  (intracellular)
   Genes: PODANS_5_5460

7. ATP:selenate adenylyltransferase (MNXR55908_i), EC 2.7.7.4
   2 H(+) + selenic acid + ATP <-> 2 H(+) + diphosphate(3-) + adenosine 5'-phosphoselenate  (intracellular)
   Genes: PODANS_1_20270